Oxidative phosphorylation in Micromonospora deserti

Class: Energy metabolism. Proteins placed by automatic annotation (unreviewed entries).

Member: cytochrome-c oxidase (EC 7.1.1.9). Genes: ctaD (C1I99_29715, A0A2W2BH79), ctaD (C1I99_12315, A0A2W2CZZ3), ctaD (C1I99_06655, A0A2W2DL38)
  4 Fe(II)-[cytochrome c] + O2 + 8 H(+)(in) = 4 Fe(III)-[cytochrome c] + 2 H2O + 4 H(+)(out) [RHEA:11436]
